# Dcaf7
Organism: Rattus norvegicus (translated from human by orthology)
Identifier: A6HJZ8

Regulation collected from pathway and interaction resources:
Dyrk1b acts on Dcaf7 [HINT, HPRD, IntAct, PhosphoPoint, SPIKE; PMID 20940704, 32707033, 33961781, 35016035, 14593110, 16189514]
Map3k1 acts on Dcaf7 [HINT, IntAct, NetPath, PhosphoPoint, SPIKE, Wang; PMID 14743216, 20940704, 17145710]
A0A8I5ZXN2 acts on Dcaf7 [HPRD, PhosphoPoint; PMID 15761153]
Binding partners, no direction known: A6IVY5 [HINT, IntAct; PMID 21328542, 33961781, 35016035]; Ywhag [DOMINO, HINT, HPRD, IntAct, SPIKE; PMID 15324660, 36931259]